One subsystem of EMBL GEMs Cribrihabitans marinus DSM 29340, a genome-scale metabolic model of Cribrihabitans marinus DSM 29340: 3 reactions and 5 genes.
The model file names no subsystems; reactions are grouped by the subsystem or pathway that their identifiers have in BiGG, VMH, KEGG or MetaCyc, so a group may be only a fragment of its pathway.

1. Fatty acid  CoA ligase  hexadecanoate, EC 6.2.1.3
   ATP + CoA + Hexadecanoate (n-C16:0) => AMP + Palmitoyl-CoA (n-C16:0CoA) + Diphosphate  (cytosol)
   Genes: WP_092363917.1 or WP_092366452.1 or WP_092367621.1 or WP_092368979.1 or WP_092370054.1

2. Fatty acid  CoA ligase  hexadecenoate
   ATP + CoA + Hexadecenoate (n-C16:1) => AMP + Hexadecenoyl-CoA (n-C16:1CoA) + Diphosphate  (cytosol)
   Genes: WP_092366452.1 or WP_092368979.1 or WP_092370054.1

3. Fatty acid  CoA ligase  octadecenoate
   ATP + CoA + Octadecenoate (n-C18:1) => AMP + Octadecenoyl-CoA (n-C18:1CoA) + Diphosphate  (cytosol)
   Genes: WP_092366452.1 or WP_092368979.1 or WP_092370054.1

Genes: WP_092363917.1, WP_092366452.1, WP_092367621.1, WP_092368979.1, WP_092370054.1

Subsystem: Fatty acid activation